Lipids in Kitasatospora setae KM 6054
Subsystem of EMBL GEMs Kitasatospora setae KM 6054, a genome-scale metabolic model of Kitasatospora setae KM 6054. It holds 6 reactions and 5 genes.
The model file names no subsystems; reactions are grouped by the subsystem or pathway that their identifiers have in BiGG, VMH, KEGG or MetaCyc, so a group may be only a fragment of its pathway.

- Acetyl-CoA + Decanoyl CoA <-> 3-Oxododecanoyl-CoA + Coenzyme A in the cytosol. Acetyl CoA C acyltransferase  decanoyl CoA (EC 2.3.1.16), no gene assigned.
- Acetyl-CoA + Dodecanoyl CoA n C120CoA <-> 3-Oxotetradecanoyl-CoA + Coenzyme A in the cytosol. Acetyl CoA C acyltransferase  dodecanoyl CoA, no gene assigned.
- O2 + 2 2-Methylbutanoyl-CoA -> 2 H2O + 2 Trans-2-Methylbut-2-enoyl-CoA in the cytosol. Acyl CoA dehydrogenase  2 methylbutnoyl CoA (EC 1.3.99.2), encoded by WP_014133843.1 or WP_014135810.1.
- Nicotinamide adenine dinucleotide + Decanoyl CoA <-> Trans-Dec-2-enoyl-CoA + H+ + Nicotinamide adenine dinucleotide - reduced in the cytosol. Acyl CoA dehydrogenase  decanoyl CoA (EC 1.1.1, 1.3.99.3), encoded by WP_014133491.1.
- Nicotinamide adenine dinucleotide + Dodecanoyl CoA n C120CoA <-> H+ + Nicotinamide adenine dinucleotide - reduced + Trans Dodec 2 enoyl CoA in the cytosol. Acyl CoA dehydrogenase  dodecanoyl CoA, encoded by WP_014133491.1.
- Acetyl-CoA + 17 H+ + 6 Malonyl-CoA + 12 Nicotinamide adenine dinucleotide phosphate - reduced -> 6 CO2 + 7 Coenzyme A + 5 H2O + 12 Nicotinamide adenine dinucleotide phosphate + Tetradecanoate (n-C14:0) in the cytosol. B-ketoacyl synthetase (n-C14:0) (EC 2.3.1.41), encoded by WP_014134943.1 and WP_014135628.1.